7-cyano-7-deazaguanine biosynthesis in Ruminobacter amylophilus

Class: Purine metabolism. Proteins placed by automatic annotation (unreviewed entries).

Member: 6-carboxytetrahydropterin synthase (EC 4.1.2.50). Genes: SAMN02910344_00412 (A0A662ZI92)
  7,8-dihydroneopterin 3'-triphosphate + H2O = 6-carboxy-5,6,7,8-tetrahydropterin + triphosphate + acetaldehyde + 2 H(+) [RHEA:27966]
Member: 7-carboxy-7-deazaguanine synthase (EC 4.3.99.3). Genes: queE (SAMN02910344_00413, A0A662ZF41)
  6-carboxy-5,6,7,8-tetrahydropterin + H(+) = 7-carboxy-7-carbaguanine + NH4(+) [RHEA:27974]
Member: 7-cyano-7-deazaguanine synthase (EC 6.3.4.20). Genes: queC (SAMN02910344_00411, A0A662ZEV0)
  7-carboxy-7-carbaguanine + NH4(+) + 2 ATP = 7-cyano-7-carbaguanine + 2 AMP + 2 diphosphate + 2 H(+) [RHEA:27982]
